L-methionine biosynthesis via de novo pathway in Lachancea meyersii CBS 8951

Class: Amino-acid biosynthesis. Proteins placed by automatic annotation (unreviewed entries).

Sub-pathway: L-homoserine from L-aspartate
Step 2 of 3: aspartate-semialdehyde dehydrogenase (EC 1.2.1.11). Genes: LAME_0G11342G (A0A1G4K9D1)
  L-aspartate 4-semialdehyde + phosphate + NADP(+) = 4-phospho-L-aspartate + NADPH + H(+) [RHEA:24284]
Step 3 of 3: homoserine dehydrogenase (EC 1.1.1.3). Genes: LAME_0E13388G (A0A1G4JMF3)
  L-homoserine + NADP(+) = L-aspartate 4-semialdehyde + NADPH + H(+) [RHEA:15761]

Not placed at a step:
Other members. Genes: LAME_0F10748G (A0A1G4JVU7)
